A KEGG organism pathway
Organism: Salmo trutta (river trout) (Eukaryotes > Animals > Fishes > other Teleostei)
Genes are placed on KEGG's reference pathway by orthology. The organism may not use every step.

## Reaction sequence 1 (genes listed for only part of it)
1) D-Fructose 6-phosphate => D-Glucosamine 6-phosphate. L-Glutamine + D-Fructose 6-phosphate <=> L-Glutamate + D-Glucosamine 6-phosphate (R00768, EC 2.6.1.16). Catalysed by glutamine---fructose-6-phosphate transaminase (isomerizing): 115164533, 115174516, 115204536.
2) D-Glucosamine 6-phosphate => N-Acetyl-D-glucosamine 6-phosphate. Acetyl-CoA + D-Glucosamine 6-phosphate <=> CoA + N-Acetyl-D-glucosamine 6-phosphate (R02058, EC 2.3.1.4). Catalysed by glucosamine-phosphate N-acetyltransferase: 115162623.
3) N-Acetyl-D-glucosamine 6-phosphate <=> N-Acetyl-alpha-D-glucosamine 1-phosphate (R08193, EC 5.4.2.3). Catalysed by phosphoacetylglucosamine mutase: 115174684, pgm3 (115191559).
4) N-Acetyl-alpha-D-glucosamine 1-phosphate => UDP-N-acetyl-alpha-D-glucosamine. Reaction R00416. No gene is listed for this step.

## Reaction sequence 2
1) D-Mannose => D-Mannose 6-phosphate. ATP + D-Mannose <=> ADP + D-Mannose 6-phosphate (R01326, EC 2.7.1.1). Catalysed by hexokinase: 115148818, hk1 (115153462), hkdc1 (115153463), hk2 (115164297), 115177799, 115200353, 115201636, 115208714.
2) D-Mannose 6-phosphate <=> D-Mannose 1-phosphate (R01818, EC 5.4.2.8). Catalysed by phosphomannomutase: 115171296, 115200024.
3) D-Mannose 1-phosphate <=> GDP-mannose. GTP + D-Mannose 1-phosphate <=> Diphosphate + GDP-mannose (R00885, EC 2.7.7.13). Catalysed by mannose-1-phosphate guanylyltransferase: gmppb (115149997), 115156109, 115160676.

## Reaction sequence 3 (genes listed for only part of it)
1) alpha-D-Glucose => alpha-D-Glucose 6-phosphate. ATP + alpha-D-Glucose <=> ADP + alpha-D-Glucose 6-phosphate (R01786, EC 2.7.1.1, 2.7.1.2). Catalysed by hexokinase: 115148818, hk1, hkdc1, hk2, 115177799, 115200353, 115201636, 115208714; glucokinase: 115164221, 115200421.
2) alpha-D-Glucose 6-phosphate <=> D-Glucose 1-phosphate. D-Glucose 1-phosphate <=> alpha-D-Glucose 6-phosphate (R00959, EC 5.4.2.2). Catalysed by phosphoglucomutase: 115156623; phosphoglucomutase / phosphopentomutase: 115184535.
3) D-Glucose 1-phosphate <=> UDP-glucose. Reaction R00289. No gene is listed for this step.

## Reaction sequence 4
1) alpha-D-Galactose => alpha-D-Galactose 1-phosphate. ATP + alpha-D-Galactose <=> ADP + alpha-D-Galactose 1-phosphate (R01092, EC 2.7.1.6). Catalysed by galactokinase: galk1 (115156505).
2) alpha-D-Galactose 1-phosphate <=> UDP-alpha-D-galactose. UDP-glucose + alpha-D-Galactose 1-phosphate <=> D-Glucose 1-phosphate + UDP-alpha-D-galactose (R00955, EC 2.7.7.12). Catalysed by UDPglucose--hexose-1-phosphate uridylyltransferase: galt (115191018).

## Reaction sequence 5
1) L-Fucose => L-Fucose 1-phosphate. ATP + L-Fucose <=> ADP + L-Fucose 1-phosphate (R03161, EC 2.7.1.52). Catalysed by fucokinase: fcsk (115197198).
2) L-Fucose 1-phosphate <=> GDP-L-fucose. GTP + L-Fucose 1-phosphate <=> Diphosphate + GDP-L-fucose (R01951, EC 2.7.7.30). Catalysed by fucose-1-phosphate guanylyltransferase: fpgt (115158009).

## Further reactions
  N-Acetyl-D-glucosamine => N-Acetyl-D-glucosamine 6-phosphate. ATP + N-Acetyl-D-glucosamine <=> ADP + N-Acetyl-D-glucosamine 6-phosphate (R01201, EC 2.7.1.59). Catalysed by N-acetylglucosamine kinase: nagk (115194663).
  D-Fructose 6-phosphate <=> D-Mannose 6-phosphate. D-Mannose 6-phosphate <=> D-Fructose 6-phosphate (R00772, EC 5.3.1.8). Catalysed by mannose-6-phosphate isomerase: 115191562, 115197118.
  UDP-glucose <=> UDP-alpha-D-galactose (R00291, EC 5.1.3.2). Catalysed by UDP-glucose 4-epimerase: 115162443, gale (115172731).
  D-Glucuronate => D-Glucuronate 1-phosphate. ATP + D-Glucuronate <=> ADP + D-Glucuronate 1-phosphate (R01476, EC 2.7.1.43). Catalysed by glucuronokinase: gkup (115206180).
  D-Glucosamine 6-phosphate => D-Fructose 6-phosphate. D-Glucosamine 6-phosphate + H2O <=> D-Fructose 6-phosphate + Ammonia (R00765, EC 3.5.99.6). Catalysed by glucosamine-6-phosphate deaminase: 115162188.
  Chitin => N-Acetyl-D-glucosamine. Chitin + H2O <=> N-Acetyl-D-glucosamine + Chitin (R01206, EC 3.2.1.14). Catalysed by chitinase: 115165779, 115194127.
  N-Acetyl-D-glucosamine <=> N-Acetyl-D-mannosamine (R01207, EC 5.1.3.8). Catalysed by N-acylglucosamine 2-epimerase: renbp (115168994).
  N-Acetyl-D-mannosamine => N-Acetyl-D-mannosamine 6-phosphate. ATP + N-Acetyl-D-mannosamine <=> ADP + N-Acetyl-D-mannosamine 6-phosphate (R02705, EC 2.7.1.60). Catalysed by bifunctional UDP-N-acetylglucosamine 2-epimerase / N-acetylmannosamine kinase: 115191847, 115202183.
  N-Acetyl-D-glucosamine 6-phosphate => D-Glucosamine 6-phosphate. N-Acetyl-D-glucosamine 6-phosphate + H2O <=> D-Glucosamine 6-phosphate + Acetate (R02059, EC 3.5.1.25). Catalysed by N-acetylglucosamine-6-phosphate deacetylase: amdhd2 (115170731).
  D-Glucosamine => D-Glucosamine 6-phosphate. ATP + D-Glucosamine <=> ADP + D-Glucosamine 6-phosphate (R01961, EC 2.7.1.1). Catalysed by hexokinase: 115148818, hk1, hkdc1, hk2, 115177799, 115200353, 115201636, 115208714.
  Chitin => Chitobiose. Chitin + H2O <=> Chitobiose + Chitin (R02334, EC 3.2.1.14). Catalysed by chitinase: 115165779, 115194127.
  Chitobiose => N-Acetyl-D-glucosamine. Chitobiose + H2O <=> 2 N-Acetyl-D-glucosamine (R00022, EC 3.2.1.52). Catalysed by hexosaminidase: 115159850, hexa (115197752), hexb (115203828).
  D-Fructose => D-Fructose 6-phosphate. ATP + D-Fructose <=> ADP + D-Fructose 6-phosphate (R00760, EC 2.7.1.1). Catalysed by hexokinase: 115148818, hk1, hkdc1, hk2, 115177799, 115200353, 115201636, 115208714.
  N-Acetyl-D-galactosamine => N-Acetyl-alpha-D-galactosamine 1-phosphate. N-Acetyl-D-galactosamine + ATP <=> N-Acetyl-alpha-D-galactosamine 1-phosphate + ADP (R08967, EC 2.7.1.157). Catalysed by N-acetylgalactosamine kinase: galk2 (115196586).

This pathway is Amino sugar and nucleotide sugar metabolism - Salmo trutta (river trout).
KEGG pathway stru00520
Class: Metabolism > Glycan biosynthesis and metabolism

## Modules complete in this genome
  UDP-Glc biosynthesis, Glc => UDP-Glc (M00549)
  UDP-Gal biosynthesis, Gal => UDP-Gal (M00554)
  UDP-GlcNAc biosynthesis, eukaryotes, Fru-6P => UDP-GlcNAc (M00892)
  UDP-GlcNAc biosynthesis, GlcNAc => UDP-GlcNAc (M01003)
  GDP-Man biosynthesis, Man => GDP-Man (M01015)
  GDP-L-Fuc biosynthesis, L-Fuc => GDP-L-Fuc (M01001)
  GDP-Man biosynthesis, Fru-6P => GDP-Man (M01000)
